4 hydroxyphenylacetate catabolism in Dokdonella koreensis DS 123
Subsystem of EMBL GEMs Dokdonella koreensis DS 123, a genome-scale metabolic model of Dokdonella koreensis DS 123. It holds 7 reactions and 2 genes.
The model file names no subsystems; reactions are grouped by the subsystem or pathway that their identifiers have in BiGG, VMH, KEGG or MetaCyc, so a group may be only a fragment of its pathway.

- FADH2 + O2 + 4-Hydroxyphenylacetate => FAD + H2O + 3-4-Dihydroxyphenylacetate in the cytosol. 4 hydroxyphenylacetate 3 monooxygenase FADH2 (EC 1.14.14.9), no gene assigned.
- O2 + 3-4-Dihydroxyphenylacetate => H+ + 2-Hydroxy-5-carboxymethylmuconate-Semialdehyde in the cytosol. 3 4 dihydroxyphenylacetate 2 3 dioxygenase (EC 1.13.11.15), no gene assigned.
- H2O + NAD+ + 2-Hydroxy-5-carboxymethylmuconate-Semialdehyde => 2 H+ + NADH + 5-Carboxymethyl-2-hydroxymuconate in the cytosol. 4 carboxy 2 hydroxymuconate 6 semialdehyde dehydrogenase (EC 1.2.1.60), encoded by WP_067643555.1.
- 5-Carboxymethyl-2-hydroxymuconate => 5-Carboxy-2-oxohept-3-enedioate in the cytosol. 5 carboxymethyl 2 hydroxymuconate delta isomerase (EC 5.3.3.10), no gene assigned.
- H+ + 5-Carboxy-2-oxohept-3-enedioate => CO2 + 2-Hydroxyhepta-2-4-dienedioate in the cytosol. 5 carboxy 2 oxohept 3 enedioate decarboxylation, encoded by WP_067645082.1.
- H2O + 2-Hydroxyhepta-2-4-dienedioate => 4-Hydroxy-2-ketopimelate in the cytosol. 2hh24dd hydratase, no gene assigned.
- 4-Hydroxy-2-ketopimelate => Pyruvate + Succinic semialdehyde in the cytosol. 4h2kpi Lyase (EC 4.1.2.52), no gene assigned.

Genes: WP_067643555.1, WP_067645082.1